AGORA2 Lachnospiraceae bacterium 2 1 58FAA: genome-scale metabolic model of Lachnospiraceae bacterium 2 1 58FAA (version 2.01)
AGORA2 reconstructs the metabolism of human-associated microbes: drafts from KBase/ModelSEED refined with the DEMETER pipeline (Heinken et al. 2023, PMID 36658342).

The model has 1889 reactions, 1626 metabolites and 710 genes. Metabolites by compartment: cytoplasm 1183, extracellular 443.
Reactions are grouped by the subsystem they have in other AGORA2 strains.

Subsystems (reactions, genes):
- Exchange/demand reaction: 454, 112
- Transport, extracellular: 444, 118
- Drug metabolism: 172, 6
- Glycerophospholipid metabolism: 161, 18
- Fatty acid synthesis: 92, 8
- Cell wall biosynthesis: 43, 19
- Nucleotide interconversion: 41, 35
- Glycolysis/gluconeogenesis: 29, 37
- Vitamin B12 metabolism: 23, 14
- Pyrimidine synthesis: 23, 20
- Valine, leucine, and isoleucine metabolism: 20, 14
- Pyruvate metabolism: 20, 24
- Peptide metabolism: 18, 3
- Pentose phosphate pathway: 17, 26
- Arginine and proline metabolism: 14, 17
- Starch and sucrose metabolism: 14, 17
- Terpenoid backbone biosynthesis: 14, 10
- Pentose and glucuronate interconversions: 13, 15
- Ubiquinone and other terpenoid-quinone biosynthesis: 13, 0
- Folate metabolism: 12, 8
- Methionine and cysteine metabolism: 12, 15
- NAD metabolism: 12, 10
- Histidine metabolism: 11, 12
- Pyrimidine catabolism: 11, 10
- Purine catabolism: 10, 10
- CoA synthesis: 10, 7
- Purine synthesis: 10, 8
- Glycine, serine, alanine, and threonine metabolism: 10, 12
- Phenylalanine metabolism: 10, 11
- Aminosugar metabolism: 9, 8
- Citric acid cycle: 9, 6
- Thiamine metabolism: 8, 9
- Tryptophan metabolism: 8, 8
- Vitamin B6 metabolism: 7, 6
- Alanine and aspartate metabolism: 7, 12
- Respiration: 7, 12
- Fructose and mannose metabolism: 7, 8
- Urea cycle: 6, 6
- Galactose metabolism: 6, 13
- Glyoxylate and dicarboxylate metabolism: 6, 8
- Transport: 6, 0
- Lysine metabolism: 5, 5
- Plant polysaccharide degradation: 5, 8
- Glutamate metabolism: 5, 9
- Propanoate metabolism: 4, 6
- Beta-alanine metabolism: 4, 3
- Cholesterol metabolism: 4, 3
- Bile acid metabolism: 4, 1
- Reactions with no subsystem: 4, 1
- Fatty acid oxidation: 3, 4
- Vitamin B2 metabolism: 3, 5
- Nucleotide salvage pathway: 3, 2
- Unassigned: 3, 3
- Tyrosine metabolism: 3, 5
- Glutathione metabolism: 2, 3
- Biotin metabolism: 2, 4
- Nucleotide sugar metabolism: 2, 2
- ROS detoxification: 2, 3
- Phosphonate and phosphinate metabolism: 1, 1
- Ascorbate and aldarate metabolism: 1, 1
- Heparan sulfate degradation: 1, 5
- tRNA Charging: 1, 1
- Miscellaneous: 1, 0
- Heme synthesis: 1, 1
- Squalene and cholesterol synthesis: 1, 1
- Aminophosphonate metabolism: 1, 1
- Oxidative phosphorylation: 1, 1
- Selenoamino acid metabolism: 1, 1
- Lipopolysaccharide biosynthesis: 1, 1
- Sulfur metabolism: 1, 2